Organism: Thermofilum adornatum 1910b, genome GCF_000446015.1 (Crenarchaeota); 2 of 9 orthologous groups of one pathway present.

- UbiA, 4-hydroxybenzoate polyprenyltransferase (COG0382; EC 2.5.1.39): N186_RS04370 (WP_020962561.1, 284 aa), N186_RS07620 (WP_020963218.1, 278 aa), N186_RS08480 (WP_020963401.1, 266 aa)
  an all-trans-polyprenyl diphosphate + 4-hydroxybenzoate = a 4-hydroxy-3-(all-trans-polyprenyl)benzoate + diphosphate
- UbiD, 3-polyprenyl-4-hydroxybenzoate decarboxylase catalytic subunit (COG0043; EC 4.1.1.98): N186_RS01330 (WP_148681953.1, 477 aa), N186_RS02960 (WP_148682006.1, 440 aa)
  a 4-hydroxy-3-(all-trans-polyprenyl)benzoate + H(+) = a 2-(all-trans-polyprenyl)phenol + CO2
Not found in this genome: UbiC (COG3161), UbiX (COG0163), UbiH (COG0654), AarF (COG0661), UbiG (COG2227), COQ7 (COG2941), COQ4 (COG5031)

Pathway or system: Ubiquinone biosynthesis.
